Pathway: Ribosome - Iodobacter fluviatilis
KEGG pathway ifl03010
Organism: Iodobacter fluviatilis (Prokaryotes > Bacteria > Betaproteobacteria > Iodobacter)
The steps and any description are KEGG's general ones. This genome's genes are matched to them by orthology.
Only part of this genome's gene assignments is listed here.
Class: Genetic Information Processing > Translation

Genes
* C1H71_06740: 50S ribosomal protein L1 [K02863]
* rplK (C1H71_06745): large subunit ribosomal protein L11 [K02867]
* C1H71_06595: 50S ribosomal protein L15 [K02876]
* C1H71_06610: 50S ribosomal protein L18 [K02881]
* rplU (C1H71_05590): large subunit ribosomal protein L21 [K02888]
* C1H71_08400: 50S ribosomal protein L25 [K02897]
* C1H71_06650: 50S ribosomal protein L29 [K02904]
* rpmG (C1H71_11685): large subunit ribosomal protein L33 [K02913]
* C1H71_06715: 30S ribosomal protein S12 [K02950]
* C1H71_06575: 30S ribosomal protein S13 [K02952]
* rpsR (C1H71_17630): small subunit ribosomal protein S18 [K02963]
* rpsB (C1H71_18855): small subunit ribosomal protein S2 [K02967]
* C1H71_17640: 30S ribosomal protein S6 [K02990]
